AMP biosynthesis via salvage pathway in Flavobacterium noncentrifugens

Class: Purine metabolism. Proteins placed by automatic annotation (unreviewed entries).

Sub-pathway: AMP from ADP
Step 1 of 1: adenylate kinase (EC 2.7.4.3). Genes: adk (SAMN04487935_1126, A0A1G8UZZ1)
  AMP + ATP = 2 ADP [RHEA:12973]
